# KEGG_NUCLEOLAR_GTP-BINDING_PROTEIN

Organism: Populus trichocarpa
Source: PlantGSEA

nucleolar GTP-binding protein

Genes (2):
Potri.001G258900, Potri.009G054000
